MapMan bin: External stimuli response > pathogen > defense mechanisms > defensin activities > defensin (PDF2)
Species: Ananas comosus
Database: MapMan bin assignment (PLAZA 5.0)
Identifier: 26.9.3.2.2
Parent bin: External stimuli response > pathogen > defense mechanisms > defensin activities

Genes assigned to this bin (10):
- Aco006601
- Aco011938
- Aco029373
- LOC109725156 (defensin-like protein 1)
- Aco008353
- Aco031586
- Aco007470
- Aco007711
- LOC109704531 (defensin-like protein 1)
- Aco011935
